L-valine biosynthesis in Oceanobacillus halophilus

Class: Amino-acid biosynthesis. Proteins placed by automatic annotation (unreviewed entries).

Sub-pathway: L-valine from pyruvate
Step 1 of 4: acetolactate synthase (EC 2.2.1.6). Genes: ilvN (D8M06_05240, A0A495A787), ilvB (D8M06_05245, A0A495A7I2)
  2 pyruvate + H(+) = (2S)-2-acetolactate + CO2 [RHEA:25249]
Step 2 of 4: ketol-acid reductoisomerase (NADP(+)) (EC 1.1.1.86); ketol-acid reductoisomerase [NAD(P)(+)] (EC 1.1.1.383). Genes: ilvC (D8M06_05235, A0A495A8G4)
  (2R)-2,3-dihydroxy-3-methylbutanoate + NADP(+) = (2S)-2-acetolactate + NADPH + H(+) [RHEA:22068]
  (2R,3R)-2,3-dihydroxy-3-methylpentanoate + NADP(+) = (S)-2-ethyl-2-hydroxy-3-oxobutanoate + NADPH + H(+) [RHEA:13493]
Step 3 of 4: dihydroxy-acid dehydratase (EC 4.2.1.9). Genes: ilvD (D8M06_16645, A0A494ZVY6), ilvD (D8M06_05250, A0A495A7T0)
  (2R)-2,3-dihydroxy-3-methylbutanoate = 3-methyl-2-oxobutanoate + H2O [RHEA:24809]
  (2R,3R)-2,3-dihydroxy-3-methylpentanoate = (S)-3-methyl-2-oxopentanoate + H2O [RHEA:27694]
Step 4 of 4: branched-chain-amino-acid transaminase (EC 2.6.1.42). Genes: D8M06_05265 (A0A495A785)
  L-leucine + 2-oxoglutarate = 4-methyl-2-oxopentanoate + L-glutamate [RHEA:18321]
  L-valine + 2-oxoglutarate = 3-methyl-2-oxobutanoate + L-glutamate [RHEA:24813]
  L-isoleucine + 2-oxoglutarate = (S)-3-methyl-2-oxopentanoate + L-glutamate [RHEA:24801]
